L-ascorbate biosynthesis in Actinomadura decatromicini

Class: Cofactor biosynthesis. Proteins placed by automatic annotation (unreviewed entries).

Other members. Genes: FXF68_28605 (A0A5D3FFT4)
